Amino acid metabolism > biosynthesis > aspartate family > aspartate-derived amino acids > methionine > salvage pathway > methylthioribose kinase (MTK)
Allium sativum, MapMan bin assignment (PLAZA 5.0)

Identifier: 4.1.2.2.6.4.2
Parent bin: Amino acid metabolism > biosynthesis > aspartate family > aspartate-derived amino acids > methionine > salvage pathway

Genes assigned to this bin (1):
- Asa5G02919
